very long chain fatty acid biosynthesis I

Organism: Solanum tuberosum
Source: PotatoCyc table of 20230103 (computationally predicted pathway/genome database)

Identifier: PWY-5080
Synonyms: VLCFAs biosynthesis I; VLCFAs biosynthesis
Pathway class: Fatty Acid Biosynthesis
Evidence in the reference record: computational

Summary (from the reference record of this pathway):
A significant amount of the fatty acids synthesized in animals by the cytosolic enzyme complex fatty acid synthase (FAS) or taken up by the diet are further elongated into very long chain fatty acids (VLCFAs), which are at least 22 carbons in length. VLCFAs are also important in plants, where they are the main constituents of hydrophobic polymers (such as cuticular waxes, seed oils and membrane sphigolipids) that prevent dessication at the leaf surface and provide stability to pollen grains [PMID 15277688]. VLCFAs are synthesized in the endoplasmic reticulum by sequential addition of C2 moieties from malonyl-CoA to preformed C18 acyl groups derived from the de novo fatty acid biosynthesis pathway. Each elongation cycle is composed of 4 reactions, similar to that of de novo fatty acid biosynthesis, condensation of a long-chain acyl-CoA and malonyl-CoA to form a 3-oxoacyl-CoA, reduction to a 3-hydroxyacyl-CoA, dehydration to a trans-2,3-dehydroacyl-CoA, and a final reduction to yield a chain-elongated fatty acyl-CoA [PMID 16564093]. Unlike in de novo fatty acid biosynthesis, malonyl-CoA rather than a malonyl-[acp] is used in the condensing reaction. The elongation cycle is catalyzed by a membrane-bound enzyme complex, the elongase [PMID 10907783], which is composed of four enzymes, 3-ketoacyl-CoA synthase or condensing enzyme [PMID 11341960], 3-ketoacyl-CoA reductase, 3-hydroxyacyl-CoA dehydratase and enoyl-CoA reductase [PMID 15829606]. Substrate and tissue specificity of VLCFAs elongation is determined by the condensing enzyme, which catalyzes the rate-limiting reaction. Both saturated and unsaturated fatty acids are elongated via this pathway. Both NADPH and NADH were shown used as the effective reducing power in the two reduction steps, however in many reported cases NADPH is the 'preferred' reductant (reviewed in [PMID 8190743] and [PMID 16564093]).

Reaction steps:
1. a very-long-chain 2,3,4-saturated fatty acyl CoA + malonyl-CoA => a very-long-chain 3-oxoacyl-CoA + CO2 + coenzyme A (EC 2.3.1.199; RXN-7697)
   enzyme: very-long-chain 3-ketoacyl-CoA synthase, encoded by Soltu.DM.01G043230, Soltu.DM.02G007010, Soltu.DM.02G025730, Soltu.DM.02G029960, Soltu.DM.03G000410, Soltu.DM.03G006260, Soltu.DM.03G011660, Soltu.DM.03G016260, Soltu.DM.04G034820, Soltu.DM.04G035480, Soltu.DM.05G000010, Soltu.DM.05G003200, Soltu.DM.05G003210, Soltu.DM.06G005090, Soltu.DM.06G014880, Soltu.DM.06G014890, Soltu.DM.06G014900, Soltu.DM.06G014910, Soltu.DM.06G019860, Soltu.DM.06G034500, Soltu.DM.07G007010, Soltu.DM.08G009020, Soltu.DM.08G015830, Soltu.DM.08G015990, Soltu.DM.08G023970, Soltu.DM.08G023990, Soltu.DM.09G020480, Soltu.DM.09G025530, Soltu.DM.09G029490, Soltu.DM.10G005260, Soltu.DM.11G026410, Soltu.DM.11G026450, Soltu.DM.12G006600, Soltu.DM.12G007430, Soltu.DM.12G024680
2. a very-long-chain 3-oxoacyl-CoA + NADPH + H+ => a very-long-chain (3R)-3-hydroxyacyl-CoA + NADP+ (EC 1.1.1.330; RXN-7698)
   enzyme: very-long-chain 3-oxoacyl-CoA reductase, encoded by Soltu.DM.02G033700, Soltu.DM.03G018010, Soltu.DM.03G018020, Soltu.DM.03G018040, Soltu.DM.03G026200, Soltu.DM.05G010420, Soltu.DM.06G026750, Soltu.DM.08G004430, Soltu.DM.08G027930, Soltu.DM.08G029810, Soltu.DM.09G002450, Soltu.DM.10G020660, Soltu.DM.10G029820
3. a very-long-chain (3R)-3-hydroxyacyl-CoA => a very-long-chain (2E)-2-enoyl-CoA + H2O (EC 4.2.1.134; RXN-11750)
   enzyme: very-long-chain 3-hydroxyacyl-CoA dehydratase, encoded by Soltu.DM.04G008710, Soltu.DM.11G003030, Soltu.DM.11G026630
   enzyme: very-long-chain (3R)-3-hydroxyacyl-CoA dehydratase, encoded by Soltu.DM.12G005000, Soltu.DM.06G030390
4. a very-long-chain (2E)-2-enoyl-CoA + NADPH + H+ => a very-long-chain 2,3,4-saturated fatty acyl CoA + NADP+ (EC 1.3.1.93; RXN-7711)
   enzyme: very-long-chain enoyl-CoA reductase, encoded by Soltu.DM.05G025000

Genes (54): Soltu.DM.01G043230, Soltu.DM.02G007010, Soltu.DM.02G025730, Soltu.DM.02G029960, Soltu.DM.03G000410, Soltu.DM.03G006260, Soltu.DM.03G011660, Soltu.DM.03G016260, Soltu.DM.04G034820, Soltu.DM.04G035480, Soltu.DM.05G000010, Soltu.DM.05G003200, Soltu.DM.05G003210, Soltu.DM.06G005090, Soltu.DM.06G014880, Soltu.DM.06G014890, Soltu.DM.06G014900, Soltu.DM.06G014910, Soltu.DM.06G019860, Soltu.DM.06G034500, Soltu.DM.07G007010, Soltu.DM.08G009020, Soltu.DM.08G015830, Soltu.DM.08G015990, Soltu.DM.08G023970, Soltu.DM.08G023990, Soltu.DM.09G020480, Soltu.DM.09G025530, Soltu.DM.09G029490, Soltu.DM.10G005260, Soltu.DM.11G026410, Soltu.DM.11G026450, Soltu.DM.12G006600, Soltu.DM.12G007430, Soltu.DM.12G024680, Soltu.DM.02G033700, Soltu.DM.03G018010, Soltu.DM.03G018020, Soltu.DM.03G018040, Soltu.DM.03G026200, Soltu.DM.05G010420, Soltu.DM.06G026750, Soltu.DM.08G004430, Soltu.DM.08G027930, Soltu.DM.08G029810, Soltu.DM.09G002450, Soltu.DM.10G020660, Soltu.DM.10G029820, Soltu.DM.04G008710, Soltu.DM.11G003030, Soltu.DM.11G026630, Soltu.DM.12G005000, Soltu.DM.06G030390, Soltu.DM.05G025000
